Organism: Brachypodium distachyon
Source: MapMan bin assignment (PLAZA 5.0)

Genes assigned to this bin (1):
- LOC100844148 (inositol monophosphatase 3)

MapMan bin: Redox homeostasis > ascorbate-based redox regulation > ascorbate metabolism > L-galactose biosynthesis pathway > L-galactose-1-phosphate phosphatase (VTC4)
Identifier: 10.5.6.1.6
Parent bin: Redox homeostasis > ascorbate-based redox regulation > ascorbate metabolism > L-galactose biosynthesis pathway
